# Carbohydrate metabolism > starch metabolism > degradation > dephosphorylation > phosphoglucan phosphatase (LSF2)

Organism: Spirodela polyrhiza
Source: MapMan bin assignment (MapMan store resource 545)

Genes assigned to this bin (1):
- spipo3g0001900

Identifier: 3.2.3.2.2
Parent bin: Carbohydrate metabolism > starch metabolism > degradation > dephosphorylation
